Path2Models BMID000000142021: genome-scale metabolic model of Pyrobaculum oguniense (strain DSM 13380 / JCM 10595 / TE7)
Generated automatically from KEGG and MetaCyc with the SuBliMinaL Toolbox for the Path2Models project (PMID 24180668). The file also holds 737 placeholder transport steps without genes, one for each metabolite, which are not listed.

The model has 632 reactions, 1416 metabolites and 428 genes. Metabolites by compartment: intracellular 692, extracellular 691, biomass 33.
The model assigns no subsystems; reactions are grouped by the KEGG pathway of their KEGG reaction, so a group may be only a fragment of its pathway. Arrows are two-way because the pipeline did not curate directions.

Subsystems (reactions, genes):
- Purine metabolism: 57, 60
- Pyrimidine metabolism: 44, 44
- Glycolysis / Gluconeogenesis: 37, 42
- Porphyrin and chlorophyll metabolism: 31, 26
- Phenylalanine, tyrosine and tryptophan biosynthesis: 28, 22
- Pyruvate metabolism: 26, 51
- Carbon fixation pathways in prokaryotes: 26, 60
- Arginine and proline metabolism: 26, 21
- Citrate cycle (TCA cycle): 25, 33
- Valine, leucine and isoleucine biosynthesis: 24, 13
- Methane metabolism: 22, 36
- Alanine, aspartate and glutamate metabolism: 22, 21
- Aminoacyl-tRNA biosynthesis: 22, 25
- Cysteine and methionine metabolism: 21, 17
- Pentose phosphate pathway: 20, 17
- Carbon fixation in photosynthetic organisms: 18, 13
- Glycine, serine and threonine metabolism: 18, 15
- Glyoxylate and dicarboxylate metabolism: 17, 24
- Nitrogen metabolism: 17, 15
- Starch and sucrose metabolism: 16, 11
- Amino sugar and nucleotide sugar metabolism: 15, 12
- Butanoate metabolism: 14, 32
- Reactions with no subsystem: 14, 37
- Propanoate metabolism: 14, 25
- One carbon pool by folate: 14, 9
- Pantothenate and CoA biosynthesis: 14, 13
- Valine, leucine and isoleucine degradation: 13, 27
- Lysine biosynthesis: 13, 12
- Histidine metabolism: 12, 14
- Fructose and mannose metabolism: 11, 6
- Nicotinate and nicotinamide metabolism: 11, 10
- Terpenoid backbone biosynthesis: 10, 15
- Cyanoamino acid metabolism: 10, 4
- Fatty acid biosynthesis: 9, 5
- Ubiquinone and other terpenoid-quinone biosynthesis: 9, 10
- Glutathione metabolism: 9, 4
- Phenylalanine metabolism: 9, 10
- Riboflavin metabolism: 9, 7
- Folate biosynthesis: 9, 8
- Aminobenzoate degradation: 8, 6
- Inositol phosphate metabolism: 7, 5
- Galactose metabolism: 7, 6
- Thiamine metabolism: 7, 6
- Carotenoid biosynthesis: 7, 2
- Fatty acid degradation: 6, 15
- Sulfur metabolism: 6, 5
- beta-Alanine metabolism: 6, 4
- Tyrosine metabolism: 6, 8
- Benzoate degradation: 5, 14
- C5-Branched dibasic acid metabolism: 5, 8
- Selenocompound metabolism: 5, 5
- Lysine degradation: 4, 12
- Streptomycin biosynthesis: 4, 5
- Glycerophospholipid metabolism: 4, 3
- Dioxin degradation: 4, 2
- Toluene degradation: 4, 3
- Chloroalkane and chloroalkene degradation: 4, 4
- Lipoic acid metabolism: 4, 2
- Biosynthesis of unsaturated fatty acids: 3, 5
- Tryptophan metabolism: 3, 11
- D-Glutamine and D-glutamate metabolism: 3, 5
- Glucosinolate biosynthesis: 3, 1
- N-Glycan biosynthesis: 3, 4
- Fatty acid elongation: 2, 11
- Synthesis and degradation of ketone bodies: 2, 10
- Novobiocin biosynthesis: 2, 6
- Isoquinoline alkaloid biosynthesis: 2, 5
- Tropane, piperidine and pyridine alkaloid biosynthesis: 2, 5
- Naphthalene degradation: 2, 2
- Nitrotoluene degradation: 2, 20
- Vitamin B6 metabolism: 2, 3
- Biotin metabolism: 2, 3
- Retinol metabolism: 2, 2
- Glycerolipid metabolism: 2, 1
- Taurine and hypotaurine metabolism: 1, 4
- Polycyclic aromatic hydrocarbon degradation: 1, 1
- Chlorocyclohexane and chlorobenzene degradation: 1, 2
- Benzoxazinoid biosynthesis: 1, 1
- Butirosin and neomycin biosynthesis: 1, 1
- Polyketide sugar unit biosynthesis: 1, 1
- Ether lipid metabolism: 1, 1
- Arachidonic acid metabolism: 1, 1
- Various types of N-glycan biosynthesis: 1, 1
- Ethylbenzene degradation: 1, 2
- Phenylpropanoid biosynthesis: 1, 1
- Penicillin and cephalosporin biosynthesis: 1, 2
- Biosynthesis of ansamycins: 1, 2
- Xylene degradation: 1, 2

Biomass reaction BIOMASS_REACTION: glycine + L-tyrosine zwitterion + L-aspartate(1-) + L-lysinium(1+) + L-threonine zwitterion + L-isoleucine zwitterion + L-leucine zwitterion + L-valine zwitterion + L-argininium(1+) + L-asparagine zwitterion + glutamate(1-) + L-glutamine zwitterion + L-proline + L-histidine zwitterion + L-alanine zwitterion + L-serine + L-cysteine zwitterion + L-methionine zwitterion + L-phenylalanine + L-tryptophan zwitterion + AMP + GMP(3-) + CMP + UMP(2-) + dAMP + dGMP(2-) + dCMP(2-) + dTMP + glycogen + ATP => ADP + phosphate + biomass